Pantothenate and CoA biosynthesis - Pseudomonas phoenicis 1P02AnB
KEGG pathway pphz00770
Organism: Pseudomonas phoenicis 1P02AnB
Projected from a reference pathway through KEGG orthologs, so not all of it need apply to this organism.
Only part of this genome's gene assignments is listed here.
Class: Metabolism > Metabolism of cofactors and vitamins

Reactions
- Pantetheine 4'-phosphate <=> Dephospho-CoA. ATP + Pantetheine 4'-phosphate <=> Diphosphate + Dephospho-CoA (R03035, EC 2.7.7.3). Catalysed by pantetheine-phosphate adenylyltransferase: coaD (AA0Z93_06030).
- Pantetheine 4'-phosphate <=> Dephospho-CoA. Dephospho-CoA + H2O <=> Pantetheine 4'-phosphate + AMP (R03036, EC 3.6.1.9). Catalysed by nucleoside triphosphate diphosphatase: mazG (AA0Z93_02215).
- Pyruvate => (S)-2-Acetolactate. (S)-2-Acetolactate + CO2 <=> 2 Pyruvate (R00226, EC 2.2.1.6). Catalysed by acetolactate synthase I/III small subunit: ilvN (AA0Z93_03815).
